Organism: Deinococcus deserti VCD115. Proteins placed by automatic annotation (unreviewed entries).

Other members. Genes: glgB (Deide_09210, C1D1S4)

Pathway: glycogen biosynthesis (glycan biosynthesis) in Deinococcus deserti VCD115.
